Organism: Acinetobacter kookii. Proteins placed by automatic annotation (unreviewed entries).

Sub-pathway: 5-aminolevulinate from L-glutamyl-tRNA(Glu)
Step 1 of 2: glutamyl-tRNA reductase (EC 1.2.1.70). Genes: hemA (SAMN05421732_10518, A0A1G6KIL0)
  (S)-4-amino-5-oxopentanoate + tRNA(Glu) + NADP(+) = L-glutamyl-tRNA(Glu) + NADPH + H(+) [RHEA:12344]
Step 2 of 2: glutamate-1-semialdehyde 2,1-aminomutase (EC 5.4.3.8). Genes: hemL (SAMN05421732_101336, A0A1G6GTS7)
  (S)-4-amino-5-oxopentanoate = 5-aminolevulinate [RHEA:14265]

Sub-pathway: coproporphyrinogen-III from 5-aminolevulinate
Step 1 of 4: porphobilinogen synthase (EC 4.2.1.24). Genes: SAMN05421732_101804 (A0A1G6H7K6)
  2 5-aminolevulinate = porphobilinogen + 2 H2O + H(+) [RHEA:24064]
Step 2 of 4: hydroxymethylbilane synthase (EC 2.5.1.61). Genes: hemC (SAMN05421732_11628, A0A1G6Q082)
  4 porphobilinogen + H2O = hydroxymethylbilane + 4 NH4(+) [RHEA:13185]
Step 3 of 4: uroporphyrinogen-III synthase (EC 4.2.1.75). Genes: SAMN05421732_11629 (A0A1G6Q0C7)
  hydroxymethylbilane = uroporphyrinogen III + H2O [RHEA:18965]
Step 4 of 4: uroporphyrinogen decarboxylase (EC 4.1.1.37). Genes: hemE (SAMN05421732_10647, A0A1G6L7J8)
  uroporphyrinogen III + 4 H(+) = coproporphyrinogen III + 4 CO2 [RHEA:19865]

Sub-pathway: protoporphyrinogen-IX from coproporphyrinogen-III (AdoMet route)
Step 1 of 1: coproporphyrinogen dehydrogenase (EC 1.3.98.3). Genes: SAMN05421732_1081 (A0A1G6ME99)
  coproporphyrinogen III + 2 S-adenosyl-L-methionine = protoporphyrinogen IX + 2 5'-deoxyadenosine + 2 L-methionine + 2 CO2 [RHEA:15425]

Sub-pathway: protoporphyrinogen-IX from coproporphyrinogen-III (O2 route)
Step 1 of 1: coproporphyrinogen oxidase (EC 1.3.3.3). Genes: hemF (SAMN05421732_1082, A0A1G6MCT2)
  coproporphyrinogen III + O2 + 2 H(+) = protoporphyrinogen IX + 2 CO2 + 2 H2O [RHEA:18257]

Sub-pathway: protoporphyrin-IX from protoporphyrinogen-IX
Step 1 of 1. Genes: SAMN05421732_1107 (A0A1G6NBJ8)
  protoporphyrinogen IX + 3 A = protoporphyrin IX + 3 AH2 [RHEA:62000]

Pathway: protoporphyrin-IX biosynthesis (porphyrin-containing compound metabolism) in Acinetobacter kookii.
